Pathway: One carbon pool by folate - Ricinus communis (castor bean)
KEGG pathway rcu00670
Organism: Ricinus communis (castor bean) (Eukaryotes > Plants > Eudicots > Spurge family)
Projected from a reference pathway through KEGG orthologs, so not all of it need apply to this organism.
Class: Metabolism > Metabolism of cofactors and vitamins

C1-unit interconversion, prokaryotes (module M00140, partly present):
1) Tetrahydrofolate <=> 5,10-Methylenetetrahydrofolate. 5,10-Methylenetetrahydrofolate + Glycine + H2O <=> Tetrahydrofolate + L-Serine (R00945, EC 2.1.2.1). Catalysed by glycine hydroxymethyltransferase: 8262997, 8260084, 8284566, 8286891, 8270249, 8280329.
2) 5,10-Methylenetetrahydrofolate <=> 5,10-Methenyltetrahydrofolate. Reaction R01220. No gene is listed for this step.
3) 5,10-Methenyltetrahydrofolate <=> 10-Formyltetrahydrofolate. Reaction R01655. No gene is listed for this step.
4) 10-Formyltetrahydrofolate <=> Tetrahydrofolate. Tetrahydrofolate + Formate + ATP <=> ADP + Orthophosphate + 10-Formyltetrahydrofolate (R00943, EC 6.3.4.3). Catalysed by formate--tetrahydrofolate ligase: 8285804, 8285806.

Further reactions:
- Tetrahydrofolate <=> 5,10-Methylenetetrahydrofolate. [Protein]-S8-aminomethyldihydrolipoyllysine + Tetrahydrofolate <=> Dihydrolipoylprotein + 5,10-Methylenetetrahydrofolate + Ammonia (R04125, EC 2.1.2.10). Catalysed by glycine cleavage system T protein (aminomethyltransferase): 8284173.
- 5,10-Methylenetetrahydrofolate <=> Dihydrofolate. dUMP + 5,10-Methylenetetrahydrofolate <=> Dihydrofolate + dTMP (R02101, EC 2.1.1.45). Catalysed by dihydrofolate reductase / thymidylate synthase: 8285348, 8275764.
- Dihydrofolate <=> Tetrahydrofolate. Tetrahydrofolate + NAD+ <=> Dihydrofolate + NADH + H+ (R00936, EC 1.5.1.3). Catalysed by dihydrofolate reductase / thymidylate synthase: 8285348, 8275764.
- Dihydrofolate <=> Tetrahydrofolate. Tetrahydrofolate + NADP+ <=> Dihydrofolate + NADPH + H+ (R00939, EC 1.5.1.3). Catalysed by dihydrofolate reductase / thymidylate synthase: 8285348, 8275764.
- 5,10-Methylenetetrahydrofolate => 5-Methyltetrahydrofolate. 5-Methyltetrahydrofolate + NAD+ <=> 5,10-Methylenetetrahydrofolate + NADH + H+ (R07168, EC 1.5.1.54). Catalysed by methylenetetrahydrofolate reductase (NADH): 8285117.
- 5,10-Methenyltetrahydrofolate => Folinic acid. Folinic acid <=> 5,10-Methenyltetrahydrofolate + H2O (R02300, EC 2.1.2.10). Catalysed by glycine cleavage system T protein (aminomethyltransferase): 8284173.
- Folinic acid => 5,10-Methenyltetrahydrofolate. ATP + Folinic acid + H+ <=> ADP + Orthophosphate + 5,10-Methenyltetrahydrofolate (R02301, EC 6.3.3.2). Catalysed by 5-formyltetrahydrofolate cyclo-ligase: 8283174, 8258145.
- 5,10-Methenyltetrahydrofolate => Tetrahydrofolate. 5'-Phosphoribosylglycinamide + 5,10-Methenyltetrahydrofolate + H2O <=> 5'-Phosphoribosyl-N-formylglycinamide + Tetrahydrofolate (R04326, EC 2.1.2.2). Catalysed by phosphoribosylglycinamide formyltransferase: 8277562.
- 10-Formyltetrahydrofolate => Tetrahydrofolate. 10-Formyltetrahydrofolate + H2O <=> Formate + Tetrahydrofolate (R00944, EC 3.5.1.10). Catalysed by formyltetrahydrofolate deformylase: 8267721.
- 10-Formyltetrahydrofolate => Tetrahydrofolate. L-Methionyl-tRNA + 10-Formyltetrahydrofolate <=> Tetrahydrofolate + N-Formylmethionyl-tRNA (R03940, EC 2.1.2.9). Catalysed by methionyl-tRNA formyltransferase: 8265023.
- 10-Formyltetrahydrofolate <=> Tetrahydrofolate. 10-Formyltetrahydrofolate + 5'-Phosphoribosylglycinamide <=> Tetrahydrofolate + 5'-Phosphoribosyl-N-formylglycinamide (R04325, EC 2.1.2.2). Catalysed by phosphoribosylglycinamide formyltransferase: 8277562.
- 10-Formyltetrahydrofolate <=> Tetrahydrofolate. 10-Formyltetrahydrofolate + 1-(5'-Phosphoribosyl)-5-amino-4-imidazolecarboxamide <=> Tetrahydrofolate + 1-(5'-Phosphoribosyl)-5-formamido-4-imidazolecarboxamide (R04560, EC 2.1.2.3). Catalysed by phosphoribosylaminoimidazolecarboxamide formyltransferase / IMP cyclohydrolase: 8267070.
- Folate => Tetrahydrofolate. Tetrahydrofolate + 2 NAD+ <=> Folate + 2 NADH + 2 H+ (R00937, EC 1.5.1.3). Catalysed by dihydrofolate reductase / thymidylate synthase: 8285348, 8275764.
- Folate => Tetrahydrofolate. Tetrahydrofolate + 2 NADP+ <=> Folate + 2 NADPH + 2 H+ (R00940, EC 1.5.1.3). Catalysed by dihydrofolate reductase / thymidylate synthase: 8285348, 8275764.
- Folate <=> Dihydrofolate. Dihydrofolate + NAD+ <=> Folate + NADH + H+ (R02235, EC 1.5.1.3). Catalysed by dihydrofolate reductase / thymidylate synthase: 8285348, 8275764.
- Folate <=> Dihydrofolate. Dihydrofolate + NADP+ <=> Folate + NADPH + H+ (R02236, EC 1.5.1.3). Catalysed by dihydrofolate reductase / thymidylate synthase: 8285348, 8275764.

Compounds on the reference map, across all species:
ATP; S-Adenosyl-L-methionine; S-Adenosyl-L-homocysteine; Glycine; L-Serine; L-Methionine; L-Cysteine; Tetrahydrofolate; Choline; 5,10-Methylenetetrahydrofolate; L-Homocysteine; Adenosine; Sarcosine; 10-Formyltetrahydrofolate; dTMP; dUMP; Dihydrofolate; 5-Methyltetrahydrofolate; 5,10-Methenyltetrahydrofolate; Folate; Betaine aldehyde; 5-Formiminotetrahydrofolate; Betaine; N,N-Dimethylglycine; L-Cystathionine; Folinic acid

Modules complete in this genome:
- Tetrahydrofolate biosynthesis, GTP => THF (M00126)
- Betaine biosynthesis, choline => betaine (M00555)
- Glycine cleavage system (M00621)

Related pathways:
- Glycine, serine and threonine metabolism; Cysteine and methionine metabolism; Folate biosynthesis
